23S rRNA modification in Acidovorax carolinensis NA2

Genome GCF_002157165.1 (Betaproteobacteria); 8 of 12 orthologous groups present.

- RlmE, 23S rRNA U2552 (ribose-2'-O)-methylase RlmE/FtsJ (COG0293; EC 2.1.1.166): CBP33_RS12435 (WP_086912817.1, 220 aa)
  uridine(2552) in 23S rRNA + S-adenosyl-L-methionine = 2'-O-methyluridine(2552) in 23S rRNA + S-adenosyl-L-homocysteine + H(+)
- RlmH, 23S rRNA pseudoU1915 N3-methylase RlmH (COG1576; EC 2.1.1.177): CBP33_RS09305 (WP_086912303.1, 159 aa)
  pseudouridine(1915) in 23S rRNA + S-adenosyl-L-methionine = N(3)-methylpseudouridine(1915) in 23S rRNA + S-adenosyl-L-homocysteine + H(+)
- RlmJ, 23S rRNA A2030 N6-methylase RlmJ (COG2961; EC 2.1.1.266): CBP33_RS15580 (WP_086913340.1, 295 aa)
  adenosine(2030) in 23S rRNA + S-adenosyl-L-methionine = N(6)-methyladenosine(2030) in 23S rRNA + S-adenosyl-L-homocysteine + H(+)
- RlmK, 23S rRNA G2069 N7-methylase RlmK or C1962 C5-methylase RlmI (COG1092; EC 2.1.1.264): CBP33_RS10075 (WP_086912436.1, 324 aa)
  guanosine(2069) in 23S rRNA + S-adenosyl-L-methionine = N(2)-methylguanosine(2069) in 23S rRNA + S-adenosyl-L-homocysteine + H(+)
- RlmL, 23S rRNA G2445 N2-methylase RlmL (COG0116; EC 2.1.1.173): CBP33_RS17440 (WP_086913633.1, 430 aa)
  guanosine(2445) in 23S rRNA + S-adenosyl-L-methionine = N(2)-methylguanosine(2445) in 23S rRNA + S-adenosyl-L-homocysteine + H(+)
- RlmN, 23S rRNA A2503 and tRNA A37 adenine C2-methylase RlmN (COG0820; EC 2.1.1.192): CBP33_RS12850 (WP_086912884.1, 373 aa)
  (1) adenosine(2503) in 23S rRNA + 2 reduced [2Fe-2S]-[ferredoxin] + 2 S-adenosyl-L-methionine = 2-methyladenosine(2503) in 23S rRNA + 5'-deoxyadenosine + L-methionine + 2 oxidized [2Fe-2S]-[ferredoxin] + S-adenosyl-L-homocysteine. (2) adenosine(37) in tRNA + 2 reduced [2Fe-2S]-[ferredoxin] + 2 S-adenosyl-L-methionine = 2-methyladenosine(37) in tRNA + 5'-deoxyadenosine + L-methionine + 2 oxidized [2Fe-2S]-[ferredoxin] + S-adenosyl-L-homocysteine
- RlhA, 23S rRNA C2501 and tRNA U34 5'-hydroxylation protein RlhA/YrrN/YrrO (COG0826): CBP33_RS06345 (WP_086911880.1, 459 aa), CBP33_RS08875 (WP_086912229.1, 663 aa), CBP33_RS18490 (WP_086913808.1, 308 aa), CBP33_RS18495 (WP_086913809.1, 347 aa)
- RluA, 23S rRNA- or tRNA-specific pseudouridine synthase RluA (COG0564; EC 5.4.99.28;EC 5.4.99.29): CBP33_RS06460 (WP_086911899.1, 267 aa), CBP33_RS10560 (WP_086912516.1, 303 aa), CBP33_RS10715 (WP_086912543.1, 220 aa), CBP33_RS12870 (WP_086914133.1, 327 aa), CBP33_RS13935 (WP_086913071.1, 336 aa)
  uridine(32) in tRNA = pseudouridine(32) in tRNA; uridine(746) in 23S rRNA = pseudouridine(746) in 23S rRNA
Not found in this genome: RlmF (COG3129), RlmM (COG2933), MrnC (COG1939), YhaM (COG3481)
